Murein Recycling in Streptomyces zinciresistens K42
Subsystem of EMBL GEMs Streptomyces zinciresistens K42, a genome-scale metabolic model of Streptomyces zinciresistens K42. It holds 15 reactions and 15 genes.
The model file names no subsystems; reactions are grouped by the subsystem or pathway that their identifiers have in BiGG, VMH, KEGG or MetaCyc, so a group may be only a fragment of its pathway.

1. D-alanine-D-alanine dipeptidase, EC 3.4.13.22
   D-Alanyl-D-alanine + H2O -> 2 D-Alanine  (cytosol)
   Genes: WP_030587849.1 or WP_078509087.1

2. Murein D,D-endopeptidase (murein5px4p) (periplasm)
   H2O + Two disacharide linked murein units, pentapeptide crosslinked tetrapeptide (A2pm->D-ala) (middle of chain) -> Two linked disacharide pentapeptide and tetrapeptide murein units (uncrosslinked, middle of chain)  (periplasm)
   Genes: WP_007492952.1

3. Murein D,D-endopeptidase (murein4px4px4p) (periplasm)
   H2O + Three disacharide linked murein units (tetrapeptide crosslinked tetrapeptide (A2pm->D-ala) & tetrapeptide corsslinked tetrapeptide (A2pm->D-ala)) (middle of chain) -> Three disacharide linked murein units (tetrapeptide crosslinked tetrapeptide (A2pm->D-ala), one uncrosslinked tetrapaptide) (middle of chain)  (periplasm)
   Genes: WP_007492952.1

4. Murein lytic transglycosylase (murein4px4p4p) (periplasm)
   Three disacharide linked murein units (tetrapeptide crosslinked tetrapeptide (A2pm->D-ala), one uncrosslinked tetrapaptide) (middle of chain) -> N-Acetyl-D-glucosamine(anhydrous)N-Acetylmuramyl-tetrapeptide + Two disacharide linked murein units, tetrapeptide corsslinked tetrapeptide (A2pm->D-ala) (middle of chain)  (periplasm)
   Genes: WP_078508554.1

5. N-Acetyl-D-glucosamine(anhydrous)N-Acetylmuramyl-tetrapeptide amidase (periplasm)
   N-Acetyl-D-glucosamine(anhydrous)N-Acetylmuramyl-tetrapeptide + H2O -> L-alanine-D-glutamate-meso-2,6-diaminoheptanedioate-D-alanine + N-Acetyl-D-glucosamine(anhydrous)N-Acetylmuramic acid  (periplasm)

6. Tetrapeptide (LalaDgluMdapDala) transport via ABC system (periplasm)
   ATP [cytosol] + H2O [cytosol] + L-alanine-D-glutamate-meso-2,6-diaminoheptanedioate-D-alanine [periplasm] -> L-alanine-D-glutamate-meso-2,6-diaminoheptanedioate-D-alanine [cytosol] + ADP [cytosol] + H+ [cytosol] + Phosphate [cytosol]
   Genes: WP_007495967.1 and WP_007495968.1 and WP_007495969.1 and WP_007495970.1 and WP_043730832.1

7. Tetrapeptide L,D-carboxypeptidase
   L-alanine-D-glutamate-meso-2,6-diaminoheptanedioate-D-alanine + H2O -> L-alanine-D-glutamate-meso-2,6-diaminoheptanedioate + D-Alanine  (cytosol)
   Genes: WP_043732253.1

8. UDP-N-acetylmuramate:L-alanyl-gamma-D-glutamyl-meso-diaminopimelate ligase
   L-alanine-D-glutamate-meso-2,6-diaminoheptanedioate + ATP + UDP-N-acetylmuramate -> ADP + H+ + Phosphate + UDP-N-acetylmuramoyl-L-alanyl-D-gamma-glutamyl-meso-2,6-diaminopimelate  (cytosol)

9. Murein D,D-endopeptidase (murein4px4p) (periplasm)
   H2O + Two disacharide linked murein units, tetrapeptide corsslinked tetrapeptide (A2pm->D-ala) (middle of chain) -> Two linked disacharide tetrapeptide murein units (uncrosslinked, middle of chain)  (periplasm)
   Genes: WP_007492952.1

10. Murein lytic transglycosylase (murein4p4p) (periplasm)
   Two linked disacharide tetrapeptide murein units (uncrosslinked, middle of chain) -> 2 N-Acetyl-D-glucosamine(anhydrous)N-Acetylmuramyl-tetrapeptide  (periplasm)
   Genes: WP_078508554.1

11. Murein L,D-endopeptidase (murein5px3p) (periplasm)
   H2O + Two disacharide linked murein units, pentapeptide corsslinked tripeptide (A2pm->A2pm) (middle of chain) -> Two linked disacharide pentapeptide and tripeptide murein units (uncrosslinked, middle of chain)  (periplasm)
   Genes: WP_007491563.1 or WP_007498714.1 or WP_007500019.1 or WP_078508494.1

12. Murein lytic transglycosylase (murein4p3p) (periplasm)
   Two linked disacharide tetrapeptide and tripeptide murein units (uncrosslinked, middle of chain) -> N-Acetyl-D-glucosamine(anhydrous)N-Acetylmuramyl-tripeptide + N-Acetyl-D-glucosamine(anhydrous)N-Acetylmuramyl-tetrapeptide  (periplasm)
   Genes: WP_078508554.1

13. N-Acetyl-D-glucosamine(anhydrous)N-Acetylmuramyl-tripeptide amidase (periplasm)
   N-Acetyl-D-glucosamine(anhydrous)N-Acetylmuramyl-tripeptide + H2O -> L-alanine-D-glutamate-meso-2,6-diaminoheptanedioate + N-Acetyl-D-glucosamine(anhydrous)N-Acetylmuramic acid  (periplasm)

14. Tripeptide (LalaDgluMdap) transport via ABC system (periplasm)
   ATP [cytosol] + H2O [cytosol] + L-alanine-D-glutamate-meso-2,6-diaminoheptanedioate [periplasm] -> L-alanine-D-glutamate-meso-2,6-diaminoheptanedioate [cytosol] + ADP [cytosol] + H+ [cytosol] + Phosphate [cytosol]
   Genes: WP_007495612.1 and WP_007495967.1 and WP_007495968.1 and WP_007495969.1 and WP_007495970.1

15. Murein lytic transglycosylase (murein3p3p) (periplasm)
   Two linked disacharide tripeptide murein units (uncrosslinked, middle of chain) -> 2 N-Acetyl-D-glucosamine(anhydrous)N-Acetylmuramyl-tripeptide  (periplasm)
   Genes: WP_078508554.1